One subsystem of Gut microbiome atlas model msp_0675, a genome-scale metabolic model of Sutterella sp. CAG:521 (metagenomic species pangenome msp_0675): 7 reactions.
The model file names no subsystems; reactions are grouped by the subsystem or pathway that their identifiers have in BiGG, VMH, KEGG or MetaCyc, so a group may be only a fragment of its pathway.

- NADH + H+ + D-Glyceraldehyde -> NAD + Glycerol in the cytosol. Glycerol:NAD+ oxidoreductase (EC 1.1.1.1, 1.1.1.2, 1.1.1.21, 1.1.1.72), no gene assigned.
- NADPH + H+ + D-Glyceraldehyde -> NADP + Glycerol in the cytosol. Glycerol:NADP+ oxidoreductase (EC 1.1.1.1, 1.1.1.2, 1.1.1.21, 1.1.1.72), no gene assigned.
- H2O + NAD + D-Glyceraldehyde -> NADH + 2 H+ + Glycerate in the cytosol. D-Glyceraldehyde:NAD+ oxidoreductase (EC 1.2.1.3), no gene assigned.
- ATP + 1,2-Diacyl-sn-glycerol -> ADP + 1,2-diacyl-sn-glycerol 3-phosphate in the cytosol. ATP:1,2-diacylglycerol 3-phosphotransferase (EC 2.7.1.107), no gene assigned.
- 1-Acyl-sn-glycerol 3-phosphate + Acyl-CoA -> CoA + 1,2-diacyl-sn-glycerol 3-phosphate in the cytosol. 1-acylglycerol-3-phosphate O-acyltransferase (EC 2.3.1.51), no gene assigned.
- H2O + 1,2-Diacyl-sn-glycerol -> Carboxylic acid + H+ + Glyceride in the cytosol. 1,2-Diacyl-sn-glycerol acylhydrolase (EC 3.1.1.3, 3.1.1.79), no gene assigned.
- H2O + DGDG -> Galactose + MGDG in the cytosol. Digalactosyl-diacylglycerol galactohydrolase (EC 3.2.1.22), no gene assigned.

Subsystem: Glycerolipid metabolism